S-adenosylmethioninamine biosynthesis in Pomacea canaliculata

Class: Amine and polyamine biosynthesis. Proteins placed by automatic annotation (unreviewed entries).

Sub-pathway: S-adenosylmethioninamine from S-adenosyl-L-methionine
Step 1 of 1: adenosylmethionine decarboxylase (EC 4.1.1.50). Genes: C0Q70_11783 (A0A2T7P718)
  S-adenosyl-L-methionine + H(+) = S-adenosyl 3-(methylsulfanyl)propylamine + CO2 [RHEA:15981]
